Pathway: Biofilm formation - Vibrio cholerae - Vibrio ostreae
KEGG pathway vos05111
Organism: Vibrio ostreae (Prokaryotes > Bacteria > other Gammaproteobacteria > Vibrio)
Projected from a reference pathway through KEGG orthologs, so not all of it need apply to this organism.
Only part of this genome's gene assignments is listed here.
Class: Cellular Processes > Cellular community - prokaryotes

[Interactions and regulation (reference wiring, genes placed by orthology)]
- KNV97_07325 [flrA] induces expression of KNV97_07335 [flrC]/KNV97_08455 [flrC] and KNV97_07650 [fliA]/KNV97_08370 [fliA].
- rpoS represses expression of KNV97_13910 [luxO].
- rpoS induces expression of KNV97_21220 [hapR].
- KNV97_21220 [hapR] represses expression of KNV97_20075 [aphA].
- barA activates uvrY by phosphorylation.
- csrA indirectly activates KNV97_13910 [luxO].
- The complex of KNV97_02380 [luxP] + KNV97_02375 [luxQ] activates KNV97_13905 [luxU] by phosphorylation.
- KNV97_13905 [luxU] activates KNV97_13910 [luxO] by phosphorylation.
- luxS is linked to KNV97_02375 [luxQ] via AI-2.
- crp indirectly activates cqsA.
- crp indirectly inhibits fis and vpsR.
- vpsR induces expression of KNV97_20075 [aphA], cysE and gspC group (gspC, gspD, gspE, gspF, gspG, gspH, gspI, gspJ, gspK, gspL, KNV97_19685 [gspM], KNV97_19690 [gspN]).
- cqsA is linked to KNV97_01740 [cqsS] via CAI-1.
- KNV97_01740 [cqsS] activates KNV97_13905 [luxU] by phosphorylation.
- 3',5'-Cyclic diGMP activates tadA.
- tadA activates KNV97_16970 [mshA], KNV97_16975 [mshB], KNV97_16965 [mshC] and KNV97_16960 [mshD].

[Genes]
- cysE (KNV97_20070): serine O-acetyltransferase [K00640; EC 2.3.1.30]
- KNV97_07650: RNA polymerase sigma factor FliA [K02405]
- KNV97_08370: FliA/WhiG family RNA polymerase sigma factor [K02405]
- gspC (KNV97_19635): type II secretion system protein GspC [K02452]
- gspD (KNV97_19640): type II secretion system secretin GspD [K02453]
- gspE (KNV97_19645): type II secretion system ATPase GspE [K02454; EC 7.4.2.8]
- gspF (KNV97_19650): type II secretion system inner membrane protein GspF [K02455]
- gspG (KNV97_19655): type II secretion system major pseudopilin GspG [K02456]
- gspH (KNV97_19660): type II secretion system minor pseudopilin GspH [K02457]
- gspI (KNV97_19665): type II secretion system minor pseudopilin GspI [K02458]
- gspJ (KNV97_19670): type II secretion system minor pseudopilin GspJ [K02459]
- gspK (KNV97_19675): type II secretion system minor pseudopilin GspK [K02460]
- gspL (KNV97_19680): type II secretion system protein GspL [K02461]
- KNV97_19685: type II secretion system protein M [K02462]
- KNV97_19690: type II secretion system protein N [K02463]
- crr (KNV97_14330): sugar PTS system EIIA component [K02777; EC 2.7.1.-]
- ptsG (KNV97_08075): glucose PTS system EIICB or EIICBA component [K02779; EC 2.7.1.199]
- rpoS (KNV97_16055): RNA polymerase nonessential primary-like sigma factor [K03087]
- fis (KNV97_17660): Fis family transcriptional regulator, factor for inversion stimulation protein [K03557]
- csrA (KNV97_16020): carbon storage regulator [K03563]
- hfq (KNV97_17315): RNA chaperone Hfq [K03666]
- luxS (KNV97_15935): S-ribosylhomocysteine lyase [K07173; EC 4.4.1.21]
- barA (KNV97_21020): two-component system, NarL family, sensor histidine kinase BarA [K07678; EC 2.7.13.3]
- uvrY (KNV97_11980): two-component system, NarL family, invasion response regulator UvrY [K07689]
- KNV97_02375: response regulator [K10909; EC 2.7.13.3, 3.1.3.-]
- KNV97_02380: autoinducer 2-binding periplasmic protein LuxP [K10910]
- KNV97_13905: Hpt domain-containing protein [K10911]
- KNV97_13910: sigma-54 dependent transcriptional regulator [K10912]
- KNV97_21220: TetR/AcrR family transcriptional regulator [K10913]
- crp (KNV97_20215): cAMP-activated global transcriptional regulator CRP [K10914]
- cqsA (KNV97_01735): quorum-sensing autoinducer CAI-1 synthase [K10915; EC 2.3.-.-]
- KNV97_01740: response regulator [K10916; EC 2.7.13.3, 3.1.3.-]
- KNV97_20075: PadR family transcriptional regulator [K10917]
- KNV97_14235: transcriptional regulator [K10921]
- KNV97_16970: prepilin-type N-terminal cleavage/methylation domain-containing protein [K10924]
- KNV97_16975: prepilin-type N-terminal cleavage/methylation domain-containing protein [K10925]
- KNV97_16965: prepilin-type N-terminal cleavage/methylation domain-containing protein [K10926]
- KNV97_16960: prepilin-type N-terminal cleavage/methylation domain-containing protein [K10927]
- KNV97_07325: sigma-54 dependent transcriptional regulator [K10941]
- KNV97_07335: sigma-54 dependent transcriptional regulator [K10943]
- KNV97_08455: sigma-54 dependent transcriptional regulator [K10943]
- tadA (KNV97_16990): Flp pilus assembly complex ATPase component TadA [K12276]
- vpsR (KNV97_21540): sigma-54 dependent transcriptional regulator, positive regulator of biofilm formation [K20919]
- KNV97_06465: diguanylate cyclase [K20958; EC 2.7.7.65]
- KNV97_19290: EAL domain-containing protein [K20964; EC 3.1.4.52]
- KNV97_06300: EAL domain-containing protein [K20966; EC 3.1.4.52]
